EMBL GEMs Aerococcus urinaehominis CCUG42038B: Methylglyoxal Metabolism
Organism: Aerococcus urinaehominis CCUG42038B
6 reactions and 7 genes.
The model file names no subsystems; reactions are grouped by the subsystem or pathway that their identifiers have in BiGG, VMH, KEGG or MetaCyc, so a group may be only a fragment of its pathway.

- Dihydroxyacetone phosphate → Methylglyoxal + Phosphate in the cytosol. Methylglyoxal synthase (EC 4.2.3.3), encoded by WP_067977737.1 or WP_067977990.1 (can also be spontaneous).
- H+ + Methylglyoxal + Nicotinamide adenine dinucleotide phosphate - reduced → Acetol + Nicotinamide adenine dinucleotide phosphate in the cytosol. Aldose reductase (methylglyoxal) (EC 1.1.1.-), encoded by WP_067977339.1.
- H+ + Methylglyoxal + Nicotinamide adenine dinucleotide - reduced → D-Lactaldehyde + Nicotinamide adenine dinucleotide in the cytosol. D-Lactaldehyde:NAD+ 1-oxidoreductase (EC 1.1.1.79), encoded by WP_067977251.1.
- H+ + Methylglyoxal + Nicotinamide adenine dinucleotide phosphate - reduced → L-Lactaldehyde + Nicotinamide adenine dinucleotide phosphate in the cytosol. L-Lactaldehyde:NADP+ 1-oxidoreductase (EC 1.2.1.49), no gene assigned.
- Reduced glutathione + Methylglyoxal → (R)-S-Lactoylglutathione in the cytosol. Lactoylglutathione lyase (EC 4.4.1.5), encoded by WP_067977408.1 or WP_067977462.1.
- H2O + (R)-S-Lactoylglutathione → Reduced glutathione + H+ + D-Lactate in the cytosol. Hydroxyacylglutathione hydrolase (EC 3.1.2.6), encoded by WP_067978252.1.